MapMan bin: Protein biosynthesis > ribosome biogenesis > large ribosomal subunit (LSU) > LSU proteome > component eL6
Species: Lotus japonicus
Database: MapMan bin assignment (MapMan store resource 543)
Identifier: 17.1.2.1.7
Parent bin: Protein biosynthesis > ribosome biogenesis > large ribosomal subunit (LSU) > LSU proteome

Genes assigned to this bin (3):
- lotjagi4g1v0403300
- lotjagi3g1v0124700
- lotjagi1g1v0312000
